A KEGG organism pathway
Organism: Cupriavidus necator N-1 (Prokaryotes > Bacteria > Betaproteobacteria > Cupriavidus)
Derived from the reference map by orthology, which does not show that the pathway is active here.

[Reaction sequence 1]
(1) Chorismate <=> 4-Hydroxybenzoate. 4-Hydroxybenzoate + Pyruvate <=> Chorismate (R01302, EC 4.1.3.40). Catalysed by chorismate lyase: ubiC (CNE_1c31210).
(2) 4-Hydroxybenzoate + all-trans-Polyprenyl diphosphate => 4-Hydroxy-3-polyprenylbenzoate. all-trans-Polyprenyl diphosphate + 4-Hydroxybenzoate <=> 4-Hydroxy-3-polyprenylbenzoate + Diphosphate (R05000, EC 2.5.1.39). Catalysed by 4-hydroxybenzoate polyprenyltransferase: ubiA (CNE_1c30630).
(3) 4-Hydroxy-3-polyprenylbenzoate => 2-Polyprenylphenol. 2-Polyprenylphenol + CO2 <=> 4-Hydroxy-3-polyprenylbenzoate (R04985, EC 4.1.1.98). Catalysed by 4-hydroxy-3-polyprenylbenzoate decarboxylase: ubiD (CNE_1c27580); flavin prenyltransferase: ubiX (CNE_1c32810).
(4) 2-Polyprenylphenol => 2-Polyprenyl-6-hydroxyphenol. 2-Polyprenylphenol + Prephenate + Acceptor <=> 2-Polyprenyl-6-hydroxyphenol + Phenylpyruvate + CO2 + Reduced acceptor (R13439, EC 1.97.1.15). Catalysed by 2-(all-trans-polyprenyl)phenol 6-hydroxylase (prephenate) UbiU: CNE_2c22950; 2-(all-trans-polyprenyl)phenol 6-hydroxylase (prephenate) UbiV: CNE_2c22940.
(5) 2-Polyprenyl-6-hydroxyphenol => 2-Polyprenyl-6-methoxyphenol. 2-Polyprenyl-6-hydroxyphenol + S-Adenosyl-L-methionine <=> 2-Polyprenyl-6-methoxyphenol + S-Adenosyl-L-homocysteine (R08769, EC 2.1.1.222). Catalysed by 2-polyprenyl-6-hydroxyphenyl methylase / 3-demethylubiquinone-9 3-methyltransferase: ubiG1 (CNE_1c07990).
(6) 2-Polyprenyl-6-methoxyphenol => 2-Methoxy-6-all-trans-polyprenyl-1,4-benzoquinol. 2-Polyprenyl-6-methoxyphenol + Prephenate + Acceptor <=> 2-Methoxy-6-all-trans-polyprenyl-1,4-benzoquinol + Phenylpyruvate + CO2 + Reduced acceptor (R13440, EC 1.97.1.15). Catalysed by 2-(all-trans-polyprenyl)phenol 6-hydroxylase (prephenate) UbiU: CNE_2c22950; 2-(all-trans-polyprenyl)phenol 6-hydroxylase (prephenate) UbiV: CNE_2c22940.
(7) 2-Methoxy-6-all-trans-polyprenyl-1,4-benzoquinol => 5-Methoxy-2-methyl-3-(all-trans-polyprenyl)benzene-1,4-diol. S-Adenosyl-L-methionine + 2-Methoxy-6-all-trans-polyprenyl-1,4-benzoquinol <=> S-Adenosyl-L-homocysteine + 5-Methoxy-2-methyl-3-(all-trans-polyprenyl)benzene-1,4-diol (R09737, EC 2.1.1.201). Catalysed by demethylmenaquinone methyltransferase / 2-methoxy-6-polyprenyl-1,4-benzoquinol methylase: ubiE (CNE_1c04660).
(8) 5-Methoxy-2-methyl-3-(all-trans-polyprenyl)benzene-1,4-diol => 3-Demethylubiquinol. 5-Methoxy-2-methyl-3-(all-trans-polyprenyl)benzene-1,4-diol + Prephenate + Acceptor <=> 3-Demethylubiquinol + Phenylpyruvate + CO2 + Reduced acceptor (R13441, EC 1.97.1.15). Catalysed by 2-(all-trans-polyprenyl)phenol 6-hydroxylase (prephenate) UbiU: CNE_2c22950; 2-(all-trans-polyprenyl)phenol 6-hydroxylase (prephenate) UbiV: CNE_2c22940.
(9) 3-Demethylubiquinol => Ubiquinol. S-Adenosyl-L-methionine + 3-Demethylubiquinol <=> S-Adenosyl-L-homocysteine + Ubiquinol (R12657, EC 2.1.1.64). Catalysed by 2-polyprenyl-6-hydroxyphenyl methylase / 3-demethylubiquinone-9 3-methyltransferase: ubiG1.

[Reaction sequence 2 (genes listed for only part of it)]
(1) Chorismate <=> 4-Hydroxybenzoate. Reaction R01302 (ubiC), as in step 1 of reaction sequence 1.
(2) 4-Hydroxybenzoate + all-trans-Polyprenyl diphosphate => 4-Hydroxy-3-polyprenylbenzoate. Reaction R05000 (ubiA), as in step 2 of reaction sequence 1.
(3) 4-Hydroxy-3-polyprenylbenzoate => 2-Polyprenylphenol. Reaction R04985 (ubiD, ubiX), as in step 3 of reaction sequence 1.
(4) 2-Polyprenylphenol => 2-Polyprenyl-6-hydroxyphenol. Reaction R08768. No gene is listed for this step.
(5) 2-Polyprenyl-6-hydroxyphenol => 2-Polyprenyl-6-methoxyphenol. Reaction R08769 (ubiG1), as in step 5 of reaction sequence 1.
(6) 2-Polyprenyl-6-methoxyphenol => 2-Methoxy-6-all-trans-polyprenyl-1,4-benzoquinol. 2-Polyprenyl-6-methoxyphenol + Oxygen <=> 2-Methoxy-6-all-trans-polyprenyl-1,4-benzoquinol + H2O (R12658, EC 1.14.13.-). Catalysed by 2-octaprenyl-6-methoxyphenol hydroxylase: ubiH (CNE_1c05260).
(7) 2-Methoxy-6-all-trans-polyprenyl-1,4-benzoquinol => 5-Methoxy-2-methyl-3-(all-trans-polyprenyl)benzene-1,4-diol. Reaction R09737 (ubiE), as in step 7 of reaction sequence 1.
(8) 5-Methoxy-2-methyl-3-(all-trans-polyprenyl)benzene-1,4-diol => 3-Demethylubiquinol. 5-Methoxy-2-methyl-3-(all-trans-polyprenyl)benzene-1,4-diol + Reduced acceptor + Oxygen <=> 3-Demethylubiquinol + Acceptor + H2O (R12067, EC 1.14.99.60). Catalysed by 3-demethoxyubiquinol 3-hydroxylase: coq (CNE_1c32210).
(9) 3-Demethylubiquinol => Ubiquinol. Reaction R12657 (ubiG1), as in step 9 of reaction sequence 1.

[Further reactions]
- Demethylmenaquinol => Menaquinol. Demethylmenaquinol + S-Adenosyl-L-methionine <=> Menaquinol + S-Adenosyl-L-homocysteine (R09736, EC 2.1.1.163). Catalysed by demethylmenaquinone methyltransferase / 2-methoxy-6-polyprenyl-1,4-benzoquinol methylase: ubiE.
- Phylloquinone => Phylloquinol. Phylloquinone + NADH + H+ <=> Phylloquinol + NAD+ (R03816, EC 1.6.5.2). Catalysed by NAD(P)H dehydrogenase (quinone): CNE_2c22750; NAD(P)H dehydrogenase (quinone): wrbA (CNE_1c12950), wrbA2 (CNE_2c20620); NAD(P)H dehydrogenase (quinone): CNE_2c03620.
- Links 2-Polyprenyl-3-methyl-6-methoxy-1,4-benzoquinone and 2-Polyprenyl-3-methyl-5-hydroxy-6-methoxy-1,4-benzoquinone. 2-Polyprenyl-3-methyl-6-methoxy-1,4-benzoquinone + Reduced acceptor + Oxygen <=> 2-Polyprenyl-3-methyl-5-hydroxy-6-methoxy-1,4-benzoquinone + Acceptor + H2O (R08775, EC 1.14.13.-). Catalysed by 3-demethoxyubiquinol 3-hydroxylase: coq.
- Menaquinone => Menaquinol. Menaquinone + H+ + NADH <=> Menaquinol + NAD+ (R02964, EC 1.6.5.2). Catalysed by NAD(P)H dehydrogenase (quinone): CNE_2c22750; NAD(P)H dehydrogenase (quinone): wrbA, wrbA2; NAD(P)H dehydrogenase (quinone): CNE_2c03620.
- 3-(4-Hydroxyphenyl)pyruvate => Homogentisate. 3-(4-Hydroxyphenyl)pyruvate + Oxygen <=> Homogentisate + CO2 (R02521, EC 1.13.11.27). Catalysed by 4-hydroxyphenylpyruvate dioxygenase: hpd (CNE_2c10420), CNE_2c18250.
- 4-Hydroxybenzoyl-CoA => 4-Hydroxybenzoate. 4-Hydroxybenzoyl-CoA + H2O <=> 4-Hydroxybenzoate + CoA (R01301, EC 3.1.2.23). Catalysed by 4-hydroxybenzoyl-CoA thioesterase: CNE_1c23650, CNE_2c20780.
- 2-Polyprenyl-6-methoxyphenol + Oxygen <=> 2-Polyprenyl-6-methoxy-1,4-benzoquinone + H2O (R08773, EC 1.14.13.-). Catalysed by 2-octaprenyl-6-methoxyphenol hydroxylase: ubiH.
- 2-Polyprenyl-6-methoxy-1,4-benzoquinone + S-Adenosyl-L-methionine <=> 2-Polyprenyl-3-methyl-6-methoxy-1,4-benzoquinone + S-Adenosyl-L-homocysteine (R08774). Catalysed by demethylmenaquinone methyltransferase / 2-methoxy-6-polyprenyl-1,4-benzoquinol methylase: ubiE.

This pathway is Ubiquinone and other terpenoid-quinone biosynthesis - Cupriavidus necator N-1.
KEGG pathway cnc00130
Class: Metabolism > Metabolism of cofactors and vitamins

[Modules complete in this genome]
- Ubiquinone biosynthesis, O2-independent, prokaryotes, chorismate (+ polyprenyl-PP) => ubiquinol (M00989)
